# CD200R1
Organism: Pan troglodytes

Ligands in cell-cell communication lists:
1. CD200: listed by ConnectomeDB2025; inferred from the human pair; PMID 15187158, 22020332, 23602662, 23691022